EMBL GEMs Pseudacidovorax intermedius NS331: NAD Metabolism
Organism: Pseudacidovorax intermedius NS331
4 reactions and 2 genes.
The model file names no subsystems; reactions are grouped by the subsystem or pathway that their identifiers have in BiGG, VMH, KEGG or MetaCyc, so a group may be only a fragment of its pathway.

reaction | equation | compartment | EC | gene rule | PMID
NADS2: Nicotinate-mononucleotide adenylyltransferase | ATP + Deamino-NAD+ + L-Glutamine + H2O -> AMP + L-Glutamate + H+ + NAD+ + Diphosphate | cytosol | 6.3.5.1 | WP_058643770.1 | -
NMNHYD: Nicotinamide ribonucleotide phosphohydrolase | H2O + NMN -> Phosphate + N Ribosylnicotinamide C11H15N2O5 | cytosol | 3.1.3.5 | WP_058644162.1 | -
NP1: Nucleotide phosphatase | H+ + Nicotinate + Alpha-D-Ribose 1-phosphate -> Phosphate + Nicotinate D-ribonucleoside | cytosol | 2.4.2.1 | - | -
NICRNS: Nicotinate D-ribonucleotide synthase (ATP) | ATP + Nicotinate D-ribonucleoside -> ADP + H+ + Nicotinate D-ribonucleotide | cytosol | 2.7.1.173 | WP_058644162.1 | -